One subsystem of EMBL GEMs Hyphomicrobium facile DSM 1565, a genome-scale metabolic model of Hyphomicrobium facile DSM 1565: 3 reactions and 3 genes.
The model file names no subsystems; reactions are grouped by the subsystem or pathway that their identifiers have in BiGG, VMH, KEGG or MetaCyc, so a group may be only a fragment of its pathway.

1. Adenylate kinase (Inorganic triphosphate), EC 2.7.4.3
   AMP + Inorganic triphosphate <=> ADP + Diphosphate  (cytosol)
   Genes: WP_092866865.1

2. CTP synthase  NH3, EC 6.3.4.2
   ATP + Ammonium + UTP => ADP + CTP + 2 H+ + Phosphate  (cytosol)
   Genes: WP_092869400.1

3. 5-Methylcytosine aminohydrolase, EC 3.5.4.1
   H+ + H2O + 5-Methylcytosine <=> Ammonium + Thymine  (cytosol)
   Genes: WP_092868230.1

Subsystem: Nucleotide Metabolism